Organism: Agrococcus jenensis. Proteins placed by automatic annotation (unreviewed entries).

Sub-pathway: (S)-malate from isocitrate
Step 2 of 2: malate synthase (EC 2.3.3.9). Genes: EDD26_2797 (A0A3N2AWI2)
  glyoxylate + acetyl-CoA + H2O = (S)-malate + CoA + H(+) [RHEA:18181]

Pathway: glyoxylate cycle (carbohydrate metabolism) in Agrococcus jenensis.
